Organism: Enterocloster bolteae 90A9. Proteins placed by automatic annotation (unreviewed entries).

Sub-pathway: uracil from uridine (phosphorylase route)
Step 1 of 1: uridine phosphorylase (EC 2.4.2.3); pyrimidine-nucleoside phosphorylase (EC 2.4.2.2). Genes: HMPREF1085_05362 (R0A418)
  uridine + phosphate = alpha-D-ribose 1-phosphate + uracil [RHEA:24388]

Sub-pathway: UMP from uracil
Step 1 of 1: uracil phosphoribosyltransferase (EC 2.4.2.9). Genes: upp (HMPREF1085_01326, R0C679)
  UMP + diphosphate = 5-phospho-alpha-D-ribose 1-diphosphate + uracil [RHEA:13017]

Pathway: UMP biosynthesis via salvage pathway (pyrimidine metabolism) in Enterocloster bolteae 90A9.
